# Pinene, camphor and geraniol degradation - Rugamonas sp. DEMB1
KEGG pathway rug00907
Organism: Rugamonas sp. DEMB1 (Prokaryotes > Bacteria > Betaproteobacteria > Rugamonas)
Genes are placed on KEGG's reference pathway by orthology. The organism may not use every step.
Class: Metabolism > Metabolism of terpenoids and polyketides

## Reactions
- 3-Hydroxy-3-(4-methylpent-3-en-1-yl)glutaryl-CoA => 7-Methyl-3-oxo-6-octenoyl-CoA. 3-Hydroxy-3-(4-methylpent-3-en-1-yl)glutaryl-CoA <=> 7-Methyl-3-oxo-6-octenoyl-CoA + Acetate (R08090, EC 4.1.3.4). Catalysed by hydroxymethylglutaryl-CoA lyase: QC826_29840.
- 7-Methyl-3-oxo-6-octenoyl-CoA => 5-Methylhex-4-enoyl-CoA. 7-Methyl-3-oxo-6-octenoyl-CoA + CoA <=> 5-Methylhex-4-enoyl-CoA + Acetyl-CoA (R08091, EC 2.3.1.16). Catalysed by acetyl-CoA acyltransferase: QC826_14105, QC826_26620.
- 5-Methyl-3-oxo-4-hexenoyl-CoA => 3-Methylcrotonyl-CoA. 5-Methyl-3-oxo-4-hexenoyl-CoA + CoA <=> 3-Methylcrotonyl-CoA + Acetyl-CoA (R08095, EC 2.3.1.16). Catalysed by acetyl-CoA acyltransferase: QC826_14105, QC826_26620.
- Citronellyl-CoA => Geranoyl-CoA. Citronellyl-CoA + Acceptor <=> Geranoyl-CoA + Reduced acceptor (R08089, EC 1.3.99.-). Catalysed by citronellyl-CoA dehydrogenase: QC826_12185.
